Glycolysis in Microbacterium ketosireducens DSM 12510
Subsystem of EMBL GEMs Microbacterium ketosireducens DSM 12510, a genome-scale metabolic model of Microbacterium ketosireducens DSM 12510. It holds 3 reactions and 2 genes.
The model file names no subsystems; reactions are grouped by the subsystem or pathway that their identifiers have in BiGG, VMH, KEGG or MetaCyc, so a group may be only a fragment of its pathway.

1. Dehydrogluconokinase, EC 2.7.1.13
   ATP + 2 H+ + 2-Dehydro-D-gluconate -> ADP + 6-Phospho-2-dehydro-D-gluconate  (cytosol)
   Genes: WP_045274506.1

2. Phosphogluconate 2 dehydrogenase, EC 1.1.1.43
   NADPH + 6-Phospho-2-dehydro-D-gluconate <-> 6-Phospho-D-gluconate + 2 H+ + NADP+  (cytosol)
   Genes: WP_045275137.1

3. GADktpp, EC 1.1.99.3
   FAD [cytosol] + D-Gluconate [periplasm] <-> FADH2 [cytosol] + 2-Dehydro-D-gluconate [periplasm]

Genes: WP_045274506.1, WP_045275137.1